Purine metabolism in Methanosarcina acetivorans C2A
Subsystem of KBase model GCF_000007345.1, a genome-scale metabolic model of Methanosarcina acetivorans C2A. It holds 32 reactions and 23 genes.
The model file names no subsystems; reactions are grouped by the subsystem or pathway that their identifiers have in BiGG, VMH, KEGG or MetaCyc, so a group may be only a fragment of its pathway.

- ATP + AMP + H+ <=> 2 ADP in the cytosol. ATP:AMP phosphotransferase (EC 2.7.4.3), encoded by MA_RS05715.
- H2O + H+ + Adenine => NH3 + HYXN in the cytosol. Adenine aminohydrolase (EC 3.5.4.2), encoded by ade [MA_RS12000].
- H+ + 5'-Phosphoribosyl-4-carboxy-5-aminoimidazole => CO2 + AIR in the cytosol. 1-(5-Phospho-D-ribosyl)-5-amino-4-imidazolecarboxylate carboxy-lyase (EC 4.1.1.21), encoded by MA_RS07140 or MA_RS07140.
- ATP + 5'-Phosphoribosylformylglycinamidine <=> ADP + Phosphate + H+ + AIR in the cytosol. 2-(Formamido)-N1-(5-phosphoribosyl)acetamidine cyclo-ligase (ADP-forming) (EC 6.3.3.1), encoded by purM [MA_RS00685].
- GTP + trdrd => H2O + dGTP + trdox in the cytosol. 2'-Deoxyguanosine 5'-triphosphate:oxydized-thioredoxin 2'-oxidoreductase (EC 1.17.4.2), encoded by nrdD [MA_RS00370].
- ATP + dGDP <=> ADP + dGTP in the cytosol. ATP:dGDP phosphotransferase (EC 2.7.4.6), encoded by ndk [MA_RS07915].
- 5-Hydroxy-2-oxo-4-ureido-2,5-dihydro-1H-imidazole-5-carboxylate => CO2 + (R)-Allantoin in the cytosol. rxn04457, no gene assigned.
- PRPP + Adenine => PPi + AMP + H+ in the cytosol. AMP:diphosphate phospho-D-ribosyltransferase (EC 2.4.2.7, 2.4.2.8), encoded by hpt [MA_RS03755].
- H2O + L-Glutamine + PRPP => PPi + L-Glutamate + H+ + 5-Phosphoribosylamine in the cytosol. 5-phosphoribosylamine:diphosphate phospho-alpha-D-ribosyltransferase (glutamate-amidating) (EC 2.4.2.14), encoded by purF [MA_RS16685].
- ATP + Glycine + 5-Phosphoribosylamine => ADP + Phosphate + H+ + GAR in the cytosol. 5-Phospho-D-ribosylamine:glycine ligase (ADP-forming) (EC 6.3.4.13), encoded by purD [MA_RS17285].
- 10-Formyltetrahydrofolate + GAR <=> H+ + Tetrahydrofolate + N-Formyl-GAR in the cytosol. 10-Formyltetrahydrofolate:5'-phosphoribosylglycinamide formyltransferase (EC 2.1.2.2), encoded by purN [MA_RS01680] and purN [MA_RS18400].
- 10-Formyltetrahydrofolate + AICAR <=> Tetrahydrofolate + FAICAR in the cytosol. 10-Formyltetrahydrofolate:5'-phosphoribosyl-5-amino-4-imidazolecarboxamide formyltransferase (EC 2.1.2.3), encoded by purH [MA_RS20930].
- H2O + IMP <=> FAICAR in the cytosol. IMP 1,2-hydrolase (decyclizing) (EC 2.1.2.3, 3.5.4.10), encoded by purH [MA_RS20930] or MA_RS01105.
- H2O + ATP + L-Glutamine + N-Formyl-GAR => ADP + Phosphate + L-Glutamate + H+ + 5'-Phosphoribosylformylglycinamidine in the cytosol. 5'-Phosphoribosylformylglycinamide:L-glutamine amido-ligase (ADP-forming) (EC 6.3.5.3), encoded by purL [MA_RS21165] and purS [MA_RS10235] and purQ [MA_RS10230].
- ATP + GDP <=> ADP + GTP in the cytosol. ATP:GDP phosphotransferase (EC 2.7.4.6), encoded by ndk [MA_RS07915].
- PRPP + Guanine => PPi + H+ + GMP in the cytosol. GMP:diphosphate 5-phospho-alpha-D-ribosyltransferase (EC 2.4.2.22, 2.4.2.7, 2.4.2.8), encoded by MA_RS08750.
- ATP + Guanosine <=> ADP + H+ + GMP in the cytosol. ATP:guanosine 5'-phosphotransferase (EC 2.7.1.73), encoded by MA_RS07130.
- ATP + H+ + GMP => ADP + GDP in the cytosol. ATP:GMP phosphotransferase (EC 2.7.4.8), no gene assigned.
- ATP + L-Aspartate + 5'-Phosphoribosyl-4-carboxy-5-aminoimidazole => ADP + Phosphate + H+ + SAICAR in the cytosol. 1-(5-Phosphoribosyl)-5-amino-4-carboxyimidazole:L-aspartate ligase (ADP-forming) (EC 6.3.2.6), encoded by purC [MA_RS21200].
- SAICAR <=> H+ + Fumarate + AICAR in the cytosol. 1-(5'-Phosphoribosyl)-5-amino-4-(N-succinocarboxamide)-imidazole AMP-lyase (EC 4.3.2.2), encoded by purB [MA_RS20715].
- Adenylosuccinate <=> AMP + Fumarate in the cytosol. N6-(1,2-dicarboxyethyl)AMP AMP-lyase (fumarate-forming) (EC 4.3.2.2), encoded by purB [MA_RS20715].
- PRPP + XAN => PPi + H+ + XMP in the cytosol. XMP:pyrophosphate phosphoribosyltransferase (EC 2.4.2.22, 2.4.2.8), encoded by MA_RS08750.
- H2O + ATP + L-Glutamine + XMP => PPi + AMP + L-Glutamate + 3 H+ + GMP in the cytosol. Xanthosine-5'-phosphate:L-glutamine amido-ligase (AMP-forming) (EC 6.3.5.2), no gene assigned.
- ATP + IDP <=> ADP + ITP in the cytosol. ATP:IDP phosphotransferase (EC 2.7.4.6), encoded by ndk [MA_RS07915].
- H2O + ADPribose => AMP + 2 H+ + ribose-5-phosphate in the cytosol. ADPribose ribophosphohydrolase (EC 3.6.1.-, 3.6.1.13, 3.6.1.21), encoded by MA_RS00590.
- ATP => PPi + H+ + cAMP in the cytosol. ATP diphosphate-lyase (cyclizing; 3',5'-cyclic-AMP-forming) (EC 4.6.1.1), encoded by cyaB [MA_RS21110] or cyaB [MA_RS21110].
- ATP + H+ + dAMP <=> ADP + dADP in the cytosol. ATP:dAMP phosphotransferase (EC 2.7.4.11, 2.7.4.3), encoded by MA_RS05715.
- ATP + dADP <=> ADP + dATP in the cytosol. ATP:dADP phosphotransferase (EC 2.7.4.6), encoded by ndk [MA_RS07915].
- ATP + Inosine <=> ADP + H+ + IMP in the cytosol. ATP:inosine 5'-phosphotransferase (EC 2.7.1.73), encoded by MA_RS07130.
- GTP + L-Aspartate + IMP => Phosphate + GDP + 2 H+ + Adenylosuccinate in the cytosol. IMP:L-aspartate ligase (GDP-forming) (EC 6.3.4.4), encoded by MA_RS21480 and MA_RS10005.
- H2O + NAD + IMP => NADH + H+ + XMP in the cytosol. IMP:NAD+ oxidoreductase (EC 1.1.1.205), no gene assigned.
- ATP + trdrd => H2O + dATP + trdox in the cytosol. 2'-Deoxyadenosine 5'-triphosphate:oxydized-thioredoxin 2'-oxidoreductase (EC 1.17.4.2), encoded by nrdD [MA_RS00370].

Genes: purB, MA_RS05715, ade, MA_RS07140, nrdD, hpt, purF, ndk, MA_RS21480, MA_RS10005, MA_RS08750, purC, purH, MA_RS01105, MA_RS00590, purD, MA_RS07130, cyaB, purM, purL, purS, purQ, purN